Phytohormone action > signalling peptides > CRP (cysteine-rich-peptide) category > GASA/GAST-peptide activity
Petunia axillaris, MapMan bin assignment (PLAZA 5.0)

Identifier: 11.10.2.1
Parent bin: Phytohormone action > signalling peptides > CRP (cysteine-rich-peptide) category
Child terms with annotated genes: Phytohormone action > signalling peptides > CRP (cysteine-rich-peptide) category > GASA/GAST-peptide activity > GASA-precursor polypeptide (17)

Phytohormone action > signalling peptides > CRP (cysteine-rich-peptide) category > GASA/GAST-peptide activity > GASA-precursor polypeptide (17):
Peaxi162Scf00013g00332, Peaxi162Scf00017g02520, Peaxi162Scf00039g00298, Peaxi162Scf00060g02215, Peaxi162Scf00060g02217, Peaxi162Scf00081g00088, Peaxi162Scf00219g00078, Peaxi162Scf00219g00712, Peaxi162Scf00219g00714, Peaxi162Scf00219g00716, Peaxi162Scf00219g00718, Peaxi162Scf00219g00719, Peaxi162Scf00274g00624, Peaxi162Scf00421g00827, Peaxi162Scf00438g00822, Peaxi162Scf00438g00830, Peaxi162Scf00449g00013
